A KEGG organism pathway
Organism: Nanchangia anserum (Prokaryotes > Bacteria > Actinomycetota > Nanchangia)
The steps and any description are KEGG's general ones. This genome's genes are matched to them by orthology.

Reactions
  Nicotinate D-ribonucleotide <=> Deamino-NAD+. ATP + Nicotinate D-ribonucleotide <=> Diphosphate + Deamino-NAD+ (R03005, EC 2.7.7.18). Catalysed by nicotinate-nucleotide adenylyltransferase: H8R18_03295.
  Deamino-NAD+ => NAD+. ATP + Deamino-NAD+ + L-Glutamine + H2O <=> AMP + Diphosphate + NAD+ + L-Glutamate (R00257, EC 6.3.5.1). Catalysed by NAD+ synthase (glutamine-hydrolysing): H8R18_02270.
  Succinate semialdehyde => Succinate. Succinate semialdehyde + NAD+ + H2O <=> Succinate + NADH + H+ (R00713, EC 1.2.1.16). Catalysed by succinate-semialdehyde dehydrogenase / glutarate-semialdehyde dehydrogenase: H8R18_00370, H8R18_06645, H8R18_06685.
  Succinate semialdehyde => Succinate. Succinate semialdehyde + NADP+ + H2O <=> Succinate + NADPH + H+ (R00714, EC 1.2.1.16, 1.2.1.79). Catalysed by succinate-semialdehyde dehydrogenase / glutarate-semialdehyde dehydrogenase: H8R18_00370, H8R18_06645, H8R18_06685.
  Nicotinate D-ribonucleotide <=> Nicotinate. Nicotinate D-ribonucleotide + Diphosphate + ADP + Orthophosphate <=> Nicotinate + 5-Phospho-alpha-D-ribose 1-diphosphate + ATP + H2O + H+ (R01724, EC 6.3.4.21). Catalysed by nicotinate phosphoribosyltransferase: H8R18_05210.
  Nicotinate D-ribonucleotide => Nicotinate D-ribonucleoside. Nicotinate D-ribonucleotide + H2O <=> Nicotinate D-ribonucleoside + Orthophosphate (R03346, EC 3.1.3.5). Catalysed by 5'-nucleotidase: H8R18_07760.
  Nicotinate D-ribonucleoside <=> Nicotinate. Nicotinate D-ribonucleoside + Orthophosphate <=> Nicotinate + alpha-D-Ribose 1-phosphate + H+ (R02295, EC 2.4.2.1). Catalysed by purine-nucleoside phosphorylase: deoD (H8R18_00140).
  Deamino-NAD+ => Nicotinate D-ribonucleotide. Deamino-NAD+ + H2O <=> AMP + Nicotinate D-ribonucleotide (R03004, EC 3.6.1.22). Catalysed by NAD+ diphosphatase: nudC (H8R18_05175).
  Nicotinamide => Nicotinate. Nicotinamide + H2O <=> Nicotinate + Ammonia (R01268, EC 3.5.1.19). Catalysed by nicotinamidase/pyrazinamidase: H8R18_08500.
  NAD+ => Nicotinamide D-ribonucleotide. NAD+ + H2O <=> AMP + Nicotinamide D-ribonucleotide (R00103, EC 3.6.1.22). Catalysed by NAD+ diphosphatase: nudC.
  Nicotinamide D-ribonucleotide <=> NAD+. ATP + Nicotinamide D-ribonucleotide <=> Diphosphate + NAD+ (R00137, EC 2.7.7.18). Catalysed by nicotinate-nucleotide adenylyltransferase: H8R18_03295.
  NAD+ => NADP+. ATP + NAD+ <=> ADP + NADP+ (R00104, EC 2.7.1.23). Catalysed by NAD+ kinase: H8R18_03535.
  NAD+ <=> NADP+. NADPH + NAD+ + H+ <=> NADP+ + NADH + H+ (R13176, EC 7.1.1.1). Catalysed by proton-translocating NAD(P)+ transhydrogenase subunit beta: pntB (H8R18_00475).
  Nicotinamide D-ribonucleotide => Nicotinate D-ribonucleotide. Nicotinamide D-ribonucleotide + H2O <=> Nicotinate D-ribonucleotide + Ammonia (R02322, EC 3.5.1.42). Catalysed by nicotinamide-nucleotide amidase: H8R18_02925.
  Nicotinamide D-ribonucleotide => Nicotinamide-beta-riboside. Nicotinamide D-ribonucleotide + H2O <=> Nicotinamide-beta-riboside + Orthophosphate (R02323, EC 3.1.3.5). Catalysed by 5'-nucleotidase: H8R18_07760.
  Nicotinamide-beta-riboside <=> Nicotinamide. Nicotinamide-beta-riboside + Orthophosphate <=> Nicotinamide + alpha-D-Ribose 1-phosphate (R02294, EC 2.4.2.1). Catalysed by purine-nucleoside phosphorylase: deoD.

Name of this pathway: Nicotinate and nicotinamide metabolism - Nanchangia anserum
KEGG pathway wik00760
Class: Metabolism > Metabolism of cofactors and vitamins
